Organism: Oryza sativa Japonica Group
Source: MapMan bin assignment (MapMan store resource 541)

Genes assigned to this bin (3):
- LOC4325759 (protein OSB2, chloroplastic)
- LOC4333513 (protein OSB2, chloroplastic)
- LOC9267160 (protein OSB1, mitochondrial)

MapMan bin: Cell division > DNA replication > organelle machinery > single-stranded DNA (ssDNA) maintenance > ssDNA-binding protein (OSB)
Identifier: 13.1.6.5.2
Parent bin: Cell division > DNA replication > organelle machinery > single-stranded DNA (ssDNA) maintenance
